Organism: Dendroctonus ponderosae. Proteins placed by automatic annotation (unreviewed entries).

Sub-pathway: L-kynurenine from L-tryptophan
Step 1 of 2: tryptophan 2,3-dioxygenase (EC 1.13.11.11). Genes: J3JYL8
  L-tryptophan + O2 = N-formyl-L-kynurenine [RHEA:24536]

Pathway: L-tryptophan degradation via kynurenine pathway (amino-acid degradation) in Dendroctonus ponderosae.
